Organism: Oryza glumaepatula
Source: PlantRegMap (part 2 of 6)
Method: promoter scan with the factor's binding motif, no further support

Genes with the motif in their promoter, continued:
OGLUM12G10960 OGLUM09G14970 OGLUM02G20460 OGLUM10G15160 OGLUM11G00400 OGLUM05G06820 OGLUM02G37700 OGLUM03G17730 OGLUM01G21440 OGLUM05G09630 OGLUM07G24400 OGLUM02G34220 OGLUM02G17640 OGLUM05G14860 OGLUM10G03270 OGLUM11G02520 OGLUM07G10630 OGLUM04G08210 OGLUM04G07800 OGLUM10G06910 OGLUM02G24500 OGLUM01G08820 OGLUM11G00070 OGLUM07G12520 OGLUM01G44330
OGLUM09G02360 OGLUM12G19920 OGLUM01G21240 EPlOGLuG00000000747 OGLUM05G23370 OGLUM02G34150 OGLUM05G02220 OGLUM09G00830 OGLUM03G25530 OGLUM09G20520 OGLUM08G09260 OGLUM12G09750 OGLUM06G26120 OGLUM02G31860 OGLUM01G36030 OGLUM11G22310 OGLUM06G26790 OGLUM02G02110 OGLUM05G18390 OGLUM12G01330 OGLUM08G18650 OGLUM08G02260 OGLUM02G09230 OGLUM04G07930 OGLUM01G34760
OGLUM04G26940 OGLUM03G34750 OGLUM11G00800 OGLUM01G17510 OGLUM10G02580 OGLUM06G00860 OGLUM03G05820 OGLUM01G24670 OGLUM08G15690 OGLUM02G00690 EPlOGLuG00000003443 OGLUM02G04030 OGLUM03G21190 OGLUM03G04590 OGLUM08G17860 OGLUM05G07280 OGLUM06G16960 OGLUM02G15210 OGLUM05G28570 OGLUM05G01000 OGLUM03G27500 OGLUM10G11350 OGLUM03G23170 OGLUM05G07680 OGLUM10G18100
OGLUM01G24180 OGLUM09G03780 OGLUM06G09170 OGLUM05G17030 OGLUM12G07560 OGLUM03G21920 OGLUM03G25890 OGLUM06G11270 EPlOGLuG00000000622 OGLUM10G02630 OGLUM02G00970 OGLUM08G09290 OGLUM03G01580 OGLUM04G26400 OGLUM04G03630 OGLUM09G15560 OGLUM01G44930 OGLUM03G09850 OGLUM06G06450 OGLUM05G17940 OGLUM09G07860 OGLUM05G06680 OGLUM02G18760 OGLUM11G13190 OGLUM06G16730
OGLUM07G23480 OGLUM04G11740 OGLUM07G00960 OGLUM01G24850 OGLUM12G18170 OGLUM05G26970 OGLUM04G05890 OGLUM07G26970 OGLUM01G24570 OGLUM02G35090 OGLUM01G28550 OGLUM03G17650 OGLUM02G01350 OGLUM08G10640 OGLUM01G36730 OGLUM08G22060 OGLUM04G13360 OGLUM02G05210 OGLUM10G19190 OGLUM01G21790 OGLUM05G26850 OGLUM05G11860 OGLUM04G30350 OGLUM12G03530 OGLUM03G19240
OGLUM02G34450 OGLUM05G24330 OGLUM08G03890 OGLUM12G08440 OGLUM04G08760 OGLUM01G20440 OGLUM03G40850 OGLUM02G15570 EPlOGLuG00000000840 OGLUM08G19630 OGLUM09G00250 OGLUM03G26600 OGLUM05G16770 OGLUM05G24100 OGLUM03G39730 OGLUM08G02380 OGLUM09G18930 OGLUM04G25640 OGLUM03G09560 OGLUM01G29930 OGLUM08G05260 OGLUM01G20810 OGLUM11G04570 OGLUM11G18950 OGLUM04G22020
OGLUM07G18710 OGLUM06G05680 OGLUM05G14690 OGLUM01G29570 OGLUM09G15630 OGLUM08G08940 OGLUM06G18440 OGLUM07G12740 OGLUM03G28450 OGLUM06G18980 OGLUM11G02480 OGLUM10G14470 OGLUM09G09830 OGLUM10G15080 OGLUM06G03640 OGLUM11G14320 OGLUM07G24710 OGLUM09G13250 OGLUM03G27550 OGLUM02G06280 OGLUM02G22220 OGLUM04G18770 OGLUM02G00170 OGLUM05G12920 OGLUM02G34700
OGLUM02G25040 OGLUM01G19970 OGLUM11G09390 OGLUM03G34510 OGLUM06G25390 OGLUM04G01100 OGLUM04G04250 OGLUM01G27810 OGLUM06G18210 OGLUM06G07860 OGLUM11G18640 OGLUM02G34990 OGLUM03G40070 OGLUM01G49370 OGLUM06G11380 OGLUM01G41760 OGLUM08G05050 OGLUM08G03530 OGLUM12G09610 OGLUM12G17110 OGLUM09G08700 OGLUM06G18300 OGLUM02G01240 EPlOGLuG00000002301 OGLUM03G04030
OGLUM01G37930 OGLUM08G07490 OGLUM02G32390 OGLUM08G11880 OGLUM08G22070 OGLUM12G05420 OGLUM01G43860 OGLUM06G14050 OGLUM04G06580 EPlOGLuG00000000266 OGLUM12G05900 OGLUM10G07040 OGLUM04G13630 OGLUM08G23410 OGLUM02G27370 OGLUM01G41530 OGLUM10G19440 OGLUM03G38990 OGLUM02G09020 OGLUM08G17610 OGLUM10G07110 OGLUM12G19940 OGLUM08G09650 OGLUM07G25310 OGLUM06G23290
OGLUM02G38560 OGLUM03G28170 OGLUM01G24190 OGLUM12G11230 OGLUM03G35830 OGLUM09G15310 OGLUM12G16310 OGLUM08G17570 OGLUM09G14500 OGLUM07G01540 OGLUM08G04840 OGLUM05G07890 OGLUM07G11540 OGLUM10G16570 OGLUM10G04020 EPlOGLuG00000003218 OGLUM10G18510 OGLUM09G14780 OGLUM09G01180 OGLUM08G15860 OGLUM02G00360 OGLUM10G03810 OGLUM01G39020 OGLUM09G09720 OGLUM01G15790
OGLUM12G12420 OGLUM07G13660 OGLUM08G08310 OGLUM01G32150 OGLUM02G31350 OGLUM12G02560 OGLUM02G09090 OGLUM03G35480 EPlOGLuG00000000615 OGLUM01G15500 OGLUM08G15540 OGLUM05G01620 OGLUM01G30520 OGLUM12G14010 OGLUM12G00500 OGLUM01G10530 OGLUM05G07170 OGLUM03G40730 OGLUM10G07260 OGLUM02G09420 OGLUM01G42130 OGLUM04G29080 OGLUM01G24760 EPlOGLuG00000000291 OGLUM08G03480
OGLUM08G14810 OGLUM01G06880 OGLUM06G01980 OGLUM11G15990 OGLUM09G07950 OGLUM03G27150 OGLUM06G17140 OGLUM03G25990 OGLUM01G44040 OGLUM10G18460 EPlOGLuG00000000268 OGLUM01G42270 OGLUM09G11280 OGLUM03G26940 EPlOGLuG00000003291 OGLUM03G11510 OGLUM07G15680 OGLUM05G28840 OGLUM02G08110 OGLUM01G42410 OGLUM01G29240 OGLUM09G03940 OGLUM02G19140 OGLUM06G21790 OGLUM08G01590
OGLUM05G17020 OGLUM07G11450 OGLUM10G08100 OGLUM07G20990 OGLUM09G14760 OGLUM09G11120 OGLUM06G20450 OGLUM10G06320 OGLUM05G02950 OGLUM03G30890 OGLUM11G21260 OGLUM02G02690 OGLUM11G08090 EPlOGLuG00000000601 OGLUM01G37390 OGLUM02G28480 OGLUM10G18860 OGLUM02G13000 OGLUM12G01920 OGLUM03G16200 OGLUM03G35980 OGLUM01G06860 OGLUM11G17090 OGLUM09G01000 OGLUM10G01670
OGLUM03G13660 OGLUM05G18560 OGLUM03G33450 OGLUM06G13890 OGLUM02G08960 OGLUM01G32450 OGLUM05G18630 OGLUM04G28150 OGLUM07G02560 OGLUM07G10110 OGLUM01G10880 OGLUM09G19670 OGLUM02G19590 OGLUM08G08150 OGLUM10G17690 OGLUM06G29320 OGLUM07G18030 EPlOGLuG00000002789 OGLUM04G18380 OGLUM09G03000 OGLUM08G15100 OGLUM05G07220 OGLUM01G07860 OGLUM04G22590 OGLUM02G23030
OGLUM11G13690 OGLUM05G14980 OGLUM07G26460 OGLUM06G20160 OGLUM06G02130 OGLUM07G20680 OGLUM01G36660 OGLUM08G11350 OGLUM08G19710 OGLUM09G10620 OGLUM11G14800 OGLUM03G37130 OGLUM04G07280 OGLUM03G28760 OGLUM06G24610 OGLUM06G09240 OGLUM09G18520 OGLUM08G15500 OGLUM09G07590 OGLUM09G17020 OGLUM08G01790 OGLUM07G19760 OGLUM04G18150 OGLUM09G04870 OGLUM03G40980
OGLUM06G00930 OGLUM08G17890 OGLUM12G20000 OGLUM10G01510 EPlOGLuG00000003565 OGLUM05G01080 OGLUM04G04780 OGLUM03G19690 OGLUM09G06130 OGLUM02G13360 OGLUM10G15910 OGLUM04G12730 OGLUM10G07650 OGLUM02G17130 OGLUM08G17790 OGLUM02G20200 OGLUM04G27570 OGLUM07G26430 OGLUM09G16320 OGLUM10G13260 OGLUM10G19940 OGLUM02G36810 OGLUM03G06270 OGLUM06G22030 OGLUM08G03630
OGLUM07G11500 OGLUM09G05150 OGLUM05G16360 OGLUM02G29700 OGLUM10G17250 OGLUM09G18320 OGLUM11G21840 OGLUM08G24640 OGLUM02G10310 OGLUM02G35260 OGLUM06G09270 OGLUM01G22660 OGLUM12G11150 OGLUM10G11330 EPlOGLuG00000000486 OGLUM06G07850 OGLUM01G01830 OGLUM03G31170 OGLUM01G00150 OGLUM07G22180 OGLUM07G09560 OGLUM02G13120 OGLUM04G24750 OGLUM06G07610 OGLUM04G30220
OGLUM04G17860 OGLUM07G02420 OGLUM01G08490 OGLUM04G05220 OGLUM06G22150 OGLUM11G10550 OGLUM05G25040 OGLUM03G29370 OGLUM11G14500 OGLUM09G14170 OGLUM01G21920 OGLUM01G35270 OGLUM05G05790 OGLUM03G29040 OGLUM01G20880 OGLUM07G03030 OGLUM10G13220 OGLUM02G06670 OGLUM10G15610 OGLUM07G11840 OGLUM01G36170 OGLUM02G31180 OGLUM08G07180 OGLUM04G06850 OGLUM10G09020
OGLUM02G11740 OGLUM12G00120 OGLUM02G25950 OGLUM05G06040 OGLUM02G04890 OGLUM09G06470 OGLUM06G25330 OGLUM03G31620 OGLUM04G28810 OGLUM08G14520 OGLUM01G17350 OGLUM05G23660 OGLUM12G21250 OGLUM05G05350 OGLUM01G22720 OGLUM06G15770 OGLUM05G14120 OGLUM01G46130 OGLUM01G11670 OGLUM09G16380 OGLUM10G15270 OGLUM04G09200 OGLUM01G44340 OGLUM04G10210 OGLUM02G38100
OGLUM01G21310 OGLUM03G33670 OGLUM05G15610 OGLUM06G02500 OGLUM04G29190 OGLUM11G03050 OGLUM01G11570 OGLUM07G19090 OGLUM08G19950 OGLUM12G20240 OGLUM05G14470 OGLUM05G26580 OGLUM08G23200 OGLUM12G07730 OGLUM11G22040 OGLUM04G12740 OGLUM06G05790 OGLUM07G06330 OGLUM03G40180 EPlOGLuG00000003133 OGLUM06G10060 OGLUM01G05400 OGLUM08G17500 OGLUM09G17380 OGLUM05G27820
OGLUM12G20130 OGLUM02G06590 OGLUM10G18630 OGLUM02G13890 OGLUM12G02400 OGLUM05G14140 EPlOGLuG00000002387 OGLUM08G10190 OGLUM05G13300 OGLUM01G47440 OGLUM05G03580 OGLUM01G49180 OGLUM05G28750 EPlOGLuG00000002972 OGLUM02G06270 OGLUM01G08230 OGLUM06G01610 OGLUM05G14930 OGLUM03G34560 OGLUM03G14180 OGLUM10G04980 OGLUM12G21320 OGLUM03G34740 OGLUM02G04460 OGLUM06G28160
OGLUM03G24050 OGLUM11G18110 OGLUM04G02090 OGLUM04G15880 OGLUM06G10910 OGLUM01G32180 OGLUM06G23920 OGLUM01G14980 OGLUM11G20570 OGLUM03G21370 OGLUM10G14860 OGLUM06G17350 OGLUM09G01780 OGLUM03G27910 OGLUM06G18720 OGLUM07G18540 OGLUM06G07320 OGLUM12G04370 OGLUM04G21710 OGLUM06G27420 OGLUM05G19850 OGLUM09G09380 OGLUM01G10630 OGLUM07G05220 OGLUM03G15400
OGLUM02G39400 OGLUM07G23090 OGLUM01G08150 OGLUM06G07550 OGLUM08G21360 OGLUM02G30730 OGLUM12G17810 OGLUM10G02540 OGLUM01G22500 OGLUM03G29340 OGLUM03G09360 OGLUM01G33340 OGLUM11G15300 OGLUM02G37570 OGLUM04G13780 OGLUM03G12900 OGLUM08G19340 OGLUM01G47510 OGLUM05G29520 OGLUM12G11650 OGLUM12G20910 OGLUM01G29950 OGLUM07G20440 OGLUM11G05610 OGLUM03G40800
OGLUM04G17230 OGLUM04G13660 OGLUM02G06580 OGLUM11G17510 OGLUM04G00020 OGLUM03G07050 OGLUM11G15970 OGLUM01G45460 OGLUM07G08310 OGLUM12G11310 OGLUM07G20580 EPlOGLuG00000000088 OGLUM06G11930 OGLUM01G08480 OGLUM04G19840 OGLUM04G30550 OGLUM06G06260 OGLUM04G12180 OGLUM06G12520 OGLUM01G46560 OGLUM02G25090 OGLUM11G12490 OGLUM07G25780 OGLUM03G34710 OGLUM09G19330
OGLUM01G19560 OGLUM05G17230 OGLUM08G06610 OGLUM02G17790 OGLUM05G09860 OGLUM01G12310 OGLUM01G00440 OGLUM09G06210 OGLUM08G20940 OGLUM06G01990 OGLUM06G02480 OGLUM06G14380 OGLUM07G15330 OGLUM10G00090 OGLUM09G06690 OGLUM11G14150 OGLUM05G13440 OGLUM02G16320 OGLUM11G08820 OGLUM01G22380 OGLUM02G37410 OGLUM01G47430 OGLUM07G25710 OGLUM01G44830 OGLUM03G26850
OGLUM10G08400 OGLUM01G04020 OGLUM04G25690 OGLUM03G35810 OGLUM06G10940 OGLUM06G17900 OGLUM03G11020 OGLUM02G21980 OGLUM05G00700 OGLUM06G21220 OGLUM01G35470 OGLUM07G25200 OGLUM07G20900 OGLUM08G08390 OGLUM01G16080 OGLUM06G05830 OGLUM01G10000 OGLUM03G11380 OGLUM03G27400 OGLUM01G37590 OGLUM01G25480 OGLUM03G35550 OGLUM01G03170 OGLUM11G03440 OGLUM06G29300
OGLUM10G13960 OGLUM04G10440 OGLUM02G31510 OGLUM08G03050 OGLUM05G12940 OGLUM01G02650 OGLUM01G08930 OGLUM08G01260 OGLUM09G10630 OGLUM10G03740 OGLUM08G07130 OGLUM01G22270 OGLUM07G20960 OGLUM06G06890 OGLUM01G08850 OGLUM06G04220 OGLUM06G19360 OGLUM05G21440 OGLUM10G02930 OGLUM07G08010 EPlOGLuG00000000365 OGLUM10G13520 OGLUM08G07060 OGLUM02G38590 OGLUM01G39990
OGLUM01G36960 OGLUM06G18490 OGLUM03G12950 OGLUM05G26840 OGLUM02G20530 OGLUM03G18410 OGLUM01G08780 OGLUM04G06030 OGLUM08G13040 OGLUM05G18040 OGLUM03G05310 OGLUM07G02960 OGLUM04G08430 OGLUM12G10010 OGLUM03G15230 OGLUM05G05330 OGLUM09G15840 OGLUM05G22320 OGLUM04G13500 OGLUM02G14620 OGLUM01G15810 OGLUM03G34300 OGLUM05G24010 OGLUM05G19560 OGLUM09G14280
OGLUM04G00460 OGLUM05G28350 OGLUM11G14080 OGLUM05G21370 OGLUM02G32590 OGLUM07G26410 OGLUM01G46750 OGLUM03G39610 OGLUM03G13000 OGLUM01G06830 OGLUM03G21880 OGLUM09G17770 OGLUM02G34340 OGLUM07G00380 OGLUM05G03980 OGLUM01G41710 OGLUM09G06030 OGLUM04G27490 OGLUM08G19940 OGLUM02G30170 OGLUM01G10040 OGLUM03G35860 OGLUM08G25510 OGLUM02G00760 OGLUM03G04560
OGLUM03G15300 OGLUM11G14390 OGLUM11G17980 OGLUM07G12490 OGLUM01G40010 OGLUM05G10030 OGLUM03G39950 OGLUM06G08470 OGLUM07G27240 OGLUM09G10670 OGLUM05G18740 OGLUM07G14490 OGLUM07G03930 OGLUM11G02590 OGLUM12G17610 OGLUM10G08170 OGLUM08G01470 OGLUM09G16570 OGLUM04G24160 OGLUM11G15030 OGLUM01G06950 OGLUM01G48680 OGLUM11G20130 OGLUM02G29330 OGLUM11G03600
OGLUM11G13170 OGLUM07G23250 OGLUM07G22510 OGLUM04G29270 OGLUM07G20970 OGLUM03G34500 OGLUM09G16680 OGLUM03G24100 OGLUM01G19910 OGLUM01G28000 OGLUM11G16040 OGLUM05G11310 OGLUM01G07630 OGLUM05G21830 OGLUM08G03600 OGLUM09G11790 OGLUM03G06280 OGLUM10G14190 OGLUM01G43910 OGLUM12G07980 OGLUM08G06010 OGLUM07G03170 OGLUM02G03800 OGLUM10G11010 OGLUM02G00130
OGLUM05G05110 OGLUM10G08160 OGLUM01G23550 OGLUM07G19600 OGLUM06G08270 OGLUM02G04920 OGLUM02G10700 OGLUM06G24480 OGLUM07G24870 OGLUM02G02760 OGLUM11G02800 OGLUM01G08500 OGLUM12G10240 OGLUM01G21590 OGLUM02G07800 OGLUM04G00490 OGLUM03G22070 OGLUM09G14870 OGLUM08G03900 OGLUM01G33280 OGLUM10G00210 OGLUM04G09390 OGLUM06G06250 OGLUM04G08150 OGLUM11G15230
OGLUM03G09130 OGLUM04G12260 OGLUM02G26630 OGLUM08G15140 OGLUM01G18970 OGLUM01G49850 OGLUM05G13250 OGLUM09G12860 OGLUM03G34700 OGLUM01G39130 OGLUM01G05240 OGLUM07G08720 OGLUM01G41680 OGLUM04G00890 OGLUM12G06980 OGLUM02G31020 OGLUM10G15120 OGLUM03G36510 OGLUM03G00680 OGLUM10G16680 OGLUM09G15850 OGLUM03G13690 OGLUM01G03880 OGLUM03G27970 OGLUM12G20610
OGLUM09G13610 OGLUM11G00970 OGLUM08G21730 OGLUM08G10840 OGLUM03G08370 OGLUM06G05990 OGLUM02G19520 OGLUM09G00260 OGLUM07G05770 OGLUM01G32140 OGLUM01G26780 OGLUM09G11530 OGLUM01G10100 OGLUM04G09810 OGLUM12G13240 OGLUM08G13730 OGLUM06G19870 OGLUM03G22760 OGLUM07G05350 OGLUM07G24490 OGLUM12G17350 OGLUM07G11860 OGLUM09G01270 OGLUM03G19330 OGLUM08G00140
OGLUM04G02360 OGLUM03G04770 OGLUM11G17840 OGLUM02G35970 OGLUM04G08060 OGLUM11G15490 OGLUM02G16900 OGLUM09G00860 OGLUM06G28340 EPlOGLuG00000003341 OGLUM02G25850 OGLUM06G17850 OGLUM02G31270 OGLUM03G15540 OGLUM04G04910 OGLUM03G15090 OGLUM09G12730 OGLUM03G41740 OGLUM04G24370 OGLUM01G35490 OGLUM10G16580 OGLUM01G44840 OGLUM05G08480 OGLUM02G17460 OGLUM04G28450
OGLUM02G21130 OGLUM06G20700 OGLUM01G15940 OGLUM01G20570 OGLUM04G27120 OGLUM08G21840 OGLUM10G14340 OGLUM01G25160 OGLUM08G23940 OGLUM08G15120 OGLUM02G18840 OGLUM01G11350 OGLUM03G30050 OGLUM01G35040 OGLUM07G12580 OGLUM11G15410 OGLUM02G11140 OGLUM08G04710 OGLUM03G03340 OGLUM01G44720 OGLUM03G32570 OGLUM05G10050 OGLUM12G05130 OGLUM04G24540 OGLUM07G19260
OGLUM05G06740 OGLUM11G16020 OGLUM06G18290 OGLUM09G11080 OGLUM04G06890 OGLUM07G13130 EPlOGLuG00000003369 OGLUM03G34350 OGLUM11G08930 OGLUM05G21160 OGLUM12G09240 OGLUM02G36200 OGLUM03G39050 OGLUM04G28160 OGLUM08G17670 OGLUM01G21990 OGLUM05G15730 OGLUM03G29430 OGLUM06G14140 OGLUM12G11640 OGLUM10G10870 OGLUM06G06920 OGLUM11G15330 OGLUM04G11290 OGLUM09G17640
OGLUM05G02660 OGLUM03G26800 OGLUM03G06530 OGLUM08G23210 OGLUM05G23560 OGLUM09G13540 OGLUM09G14920 OGLUM02G07080 OGLUM09G12360 OGLUM03G04130 OGLUM04G29610 OGLUM01G05800 OGLUM12G14920 OGLUM01G25960 OGLUM02G18960 OGLUM12G13780 OGLUM01G39120 OGLUM01G36610 OGLUM03G16440 EPlOGLuG00000003108 OGLUM03G27170 OGLUM05G06240 OGLUM03G34760 OGLUM09G16630 OGLUM03G30160
OGLUM01G12280 OGLUM06G25490 OGLUM01G12770 OGLUM08G07020 OGLUM12G10350 OGLUM08G22490 OGLUM03G02220 OGLUM05G11110 OGLUM03G23040 OGLUM01G08320 OGLUM05G05600 OGLUM01G33430 OGLUM02G06310 OGLUM02G01840 OGLUM09G01280 OGLUM01G47870 OGLUM12G04570 OGLUM03G30630 OGLUM08G14490 OGLUM07G15570 OGLUM12G21150 OGLUM03G29230 OGLUM11G22660 OGLUM11G13010 OGLUM01G22240
OGLUM02G39610 OGLUM09G17030 OGLUM03G32960 OGLUM02G00310 OGLUM09G15200 OGLUM02G14460 OGLUM01G39720 OGLUM11G01640 OGLUM01G34640 OGLUM12G18260 OGLUM05G15770 OGLUM02G26160 OGLUM03G28290 OGLUM10G18910 OGLUM01G16060 OGLUM01G00940 OGLUM03G29660 OGLUM05G21150 OGLUM03G30190 EPlOGLuG00000000276 OGLUM11G04230 OGLUM03G02410 OGLUM06G05120 OGLUM01G04030 OGLUM01G44000
OGLUM07G19350 OGLUM12G01460 OGLUM02G39420 OGLUM11G03460 OGLUM04G20190 OGLUM08G04360 OGLUM10G08600 OGLUM10G01870 OGLUM08G15740 OGLUM09G19270 OGLUM12G17860 OGLUM02G00550 OGLUM05G17100 OGLUM03G29760 OGLUM10G15340 OGLUM03G21220 OGLUM06G29270 OGLUM05G03490 OGLUM09G13720 OGLUM02G36100 OGLUM02G20300 OGLUM03G05040 OGLUM06G05000 OGLUM04G05350 EPlOGLuG00000002308
OGLUM11G14940 OGLUM07G25870 OGLUM04G11340 OGLUM08G15350 OGLUM06G21380 OGLUM07G00940 OGLUM07G00860 OGLUM11G08110 OGLUM10G02800 OGLUM03G17520 OGLUM09G17860 OGLUM04G10050 OGLUM03G24290 OGLUM08G08900 OGLUM10G15840 OGLUM11G01540 OGLUM02G21850 OGLUM03G18650 OGLUM08G09230 OGLUM02G10990 OGLUM09G16000 OGLUM06G24500 OGLUM12G07070 OGLUM05G22300 OGLUM05G21430
OGLUM02G27700 OGLUM12G17090 OGLUM03G01710 OGLUM01G47700 OGLUM05G16990 EPlOGLuG00000003427 OGLUM05G00730 OGLUM02G14580 OGLUM05G07950 OGLUM01G28080 OGLUM08G24200 OGLUM02G26290 OGLUM09G02190 OGLUM06G20170 OGLUM09G03680 OGLUM03G08200 OGLUM04G07760 OGLUM03G16770 OGLUM03G41730 OGLUM08G08250 OGLUM01G30880 OGLUM12G17490 OGLUM12G07770 OGLUM03G18810 OGLUM05G12000
OGLUM01G28790 OGLUM12G03910 OGLUM01G46940 OGLUM08G25250 OGLUM08G20370 OGLUM05G27470 OGLUM07G17990 OGLUM12G06690 OGLUM06G05860 OGLUM01G42090 OGLUM03G17400 OGLUM03G36060 OGLUM05G05060 OGLUM06G09950 OGLUM08G11800 OGLUM11G13210 OGLUM07G03280 OGLUM04G18760 OGLUM09G15910 OGLUM12G10820 OGLUM08G15020 OGLUM09G06240 OGLUM06G25770 OGLUM05G16070 OGLUM07G10860
OGLUM05G26040 OGLUM12G07540 OGLUM12G08540 OGLUM03G18070 OGLUM09G06740 OGLUM04G14650 OGLUM12G09670 OGLUM02G23690 OGLUM08G23060 OGLUM05G25360 OGLUM05G26650 OGLUM01G06890 OGLUM01G23170 OGLUM08G04290 OGLUM09G12140 OGLUM02G00380 EPlOGLuG00000000292 OGLUM05G12600 OGLUM08G14530 OGLUM01G23760 OGLUM08G19030 OGLUM03G17640 OGLUM03G37920 OGLUM01G43900 OGLUM09G12980
OGLUM05G02370 OGLUM02G16660 OGLUM04G05980 EPlOGLuG00000000284 OGLUM05G03140 OGLUM12G15970 OGLUM02G05660 OGLUM01G26110 OGLUM01G46100 OGLUM08G19580 OGLUM09G06110 OGLUM03G19200 OGLUM02G01360 OGLUM05G07560 OGLUM07G21160 OGLUM07G15700 OGLUM12G20970 OGLUM01G24920 OGLUM03G04210 OGLUM03G19040 OGLUM03G15020 OGLUM06G29540 OGLUM10G16170 OGLUM09G00240 OGLUM01G32080
OGLUM08G08740 OGLUM06G10010 OGLUM11G02950 OGLUM12G19550 OGLUM03G39810 OGLUM12G02510 OGLUM08G01810 OGLUM12G18870 OGLUM03G36200 OGLUM12G02800 OGLUM01G39010 OGLUM02G15490 OGLUM08G01210 OGLUM08G08480 OGLUM11G02190 OGLUM02G04250 OGLUM04G23030 OGLUM06G04990 OGLUM05G22360 OGLUM11G18120 OGLUM04G21380 OGLUM08G15930 OGLUM02G14570 OGLUM08G18300 OGLUM01G37870
OGLUM09G06570 OGLUM06G26010 OGLUM05G08650 OGLUM07G13620 OGLUM08G01410 OGLUM05G25660 OGLUM02G07440 OGLUM04G05450 OGLUM07G02550 OGLUM09G17540 OGLUM05G00310 OGLUM05G04070 OGLUM07G00250 OGLUM07G08110 OGLUM01G43740 OGLUM12G19170 OGLUM07G07770 OGLUM06G17840 OGLUM04G02720 OGLUM04G28230 OGLUM12G19600 OGLUM12G09820 EPlOGLuG00000001763 OGLUM05G20230 OGLUM11G17870
OGLUM03G02150 OGLUM06G12980 OGLUM07G12860 OGLUM03G16990 OGLUM12G13560 OGLUM03G30370 OGLUM01G15610 OGLUM06G21010 OGLUM01G06570 OGLUM04G23070 OGLUM07G14950 OGLUM12G05000 OGLUM12G15610 OGLUM10G01500 OGLUM10G19080 OGLUM08G01150 OGLUM08G13820 OGLUM08G03730 OGLUM04G26380 OGLUM03G20320 OGLUM07G20810 OGLUM06G27090 OGLUM03G37080 EPlOGLuG00000002545 OGLUM02G01620
OGLUM08G17880 OGLUM01G33750 OGLUM09G17510 OGLUM03G32040 OGLUM03G37480 OGLUM06G05440 OGLUM06G27200 OGLUM03G41390 OGLUM11G17240 OGLUM03G29440 OGLUM10G02650 OGLUM01G40290 OGLUM09G06940 OGLUM08G08100 OGLUM10G01390 OGLUM06G04930 OGLUM11G06030 OGLUM12G18080 OGLUM11G09550 OGLUM03G26650 OGLUM11G02920 OGLUM01G06280 OGLUM07G00050 OGLUM04G28070 OGLUM12G21330
OGLUM05G01210 OGLUM07G22640 OGLUM06G09450 OGLUM11G05900 OGLUM07G19290 OGLUM12G04850 OGLUM05G09260 OGLUM01G37620 OGLUM02G06340 OGLUM01G27150 OGLUM05G22420 OGLUM01G23920 OGLUM02G37560 OGLUM04G19510 OGLUM03G34000 OGLUM01G15220 OGLUM06G19400 OGLUM10G07160 OGLUM03G24000 OGLUM01G07280 OGLUM03G39670 OGLUM04G25920 OGLUM06G27540 OGLUM06G27180 OGLUM06G22590
OGLUM09G11990 OGLUM01G42490 OGLUM09G15260 OGLUM12G09350 OGLUM08G02290 OGLUM02G06100 OGLUM08G18970 OGLUM06G12810 OGLUM11G03130 OGLUM08G00820 OGLUM04G19400 OGLUM07G23100 OGLUM08G21300 OGLUM12G17790 OGLUM12G09430 OGLUM05G10210 OGLUM03G19090 OGLUM01G08460 OGLUM10G04890 OGLUM06G25340 OGLUM05G20810 OGLUM08G05790 OGLUM01G31700 OGLUM02G27970 OGLUM01G42870
EPlOGLuG00000000728 OGLUM09G16730 OGLUM04G01890 OGLUM05G26940 OGLUM01G11450 OGLUM02G29340 OGLUM09G01860 OGLUM09G09890 OGLUM01G10520 OGLUM11G22910 OGLUM01G32720 OGLUM06G07960 OGLUM07G05960 OGLUM04G22780 OGLUM08G16580 OGLUM01G12440 OGLUM08G23680 OGLUM02G28750 OGLUM05G16800 OGLUM02G19040 OGLUM05G20280 OGLUM05G26420 OGLUM09G12650 OGLUM06G21670 OGLUM10G14320
OGLUM04G29440 OGLUM02G31300 OGLUM11G04550 OGLUM12G09810 OGLUM08G20840 OGLUM09G03460 OGLUM03G07540 OGLUM05G16000 OGLUM12G09320 OGLUM02G32630 OGLUM02G04730 OGLUM11G05250 OGLUM01G16720 OGLUM03G31920 OGLUM04G00360 OGLUM09G06120 OGLUM03G30300 OGLUM01G33230 OGLUM09G00780 OGLUM12G15660 OGLUM01G39790 OGLUM02G23000 OGLUM04G17950 OGLUM05G03650 OGLUM07G08300
OGLUM02G38680 OGLUM06G24830 OGLUM05G19450 OGLUM01G27560 OGLUM05G28720 OGLUM02G19840 OGLUM06G15140 OGLUM03G16160 OGLUM03G01690 OGLUM12G03810 OGLUM10G08730 OGLUM02G19510 OGLUM05G14410 OGLUM04G09710 OGLUM06G04130 OGLUM02G13160 OGLUM04G09770 OGLUM08G17470 OGLUM05G25730 OGLUM04G20890 OGLUM03G25500 OGLUM03G17780 OGLUM06G26640 OGLUM08G19210 OGLUM09G03870
OGLUM06G14570 OGLUM02G04590 OGLUM02G12620 OGLUM01G22770 OGLUM09G09640 OGLUM08G06530 OGLUM03G34040 OGLUM11G11180 OGLUM07G13750 OGLUM12G05570 OGLUM06G23020 OGLUM03G17370 OGLUM03G15820 OGLUM11G06750 OGLUM06G24460 OGLUM03G14280 OGLUM12G05610 OGLUM05G26980 OGLUM02G18790 OGLUM11G19220 OGLUM01G45680 OGLUM03G07350 OGLUM11G08800 OGLUM03G14330 OGLUM12G07910
OGLUM01G34280 OGLUM09G13530 OGLUM07G24240 OGLUM12G04120 OGLUM08G00830 OGLUM06G08900 OGLUM07G06590 OGLUM07G18990 OGLUM08G09600 OGLUM07G22130 OGLUM12G09070 OGLUM02G16890 OGLUM04G29570 OGLUM03G11540 OGLUM11G18310 OGLUM12G01650 OGLUM08G23130 OGLUM01G33260 OGLUM02G21780 OGLUM06G28810 OGLUM06G10380 OGLUM10G05600 OGLUM03G06360 OGLUM01G13350 OGLUM03G19580
EPlOGLuG00000000250 OGLUM01G03080 OGLUM03G17310 OGLUM10G00010 OGLUM09G08020 OGLUM07G14130 OGLUM02G33560 OGLUM01G49150 OGLUM11G22830 OGLUM02G33470 OGLUM04G12890 OGLUM06G12000 OGLUM01G16670 OGLUM02G20260 OGLUM02G39000 OGLUM02G22090 OGLUM03G19600 OGLUM07G23710 OGLUM05G07100 OGLUM06G12540 OGLUM01G12210 OGLUM10G17600 OGLUM04G17090 OGLUM07G15070 OGLUM08G01860
OGLUM01G48390 OGLUM03G35820 OGLUM10G18930 OGLUM07G23000 OGLUM05G25450 OGLUM05G25560 OGLUM03G30610 OGLUM09G07530 OGLUM09G13950 OGLUM07G14860 OGLUM04G14050 OGLUM02G38030 OGLUM01G12010 OGLUM02G22210 OGLUM12G16300 OGLUM06G17370 OGLUM03G05700 OGLUM02G21350 OGLUM01G25120 OGLUM02G06990 OGLUM02G01630 OGLUM11G13100 OGLUM08G06170 OGLUM05G04850 EPlOGLuG00000001271
OGLUM02G38870 OGLUM04G02670 OGLUM07G25280 OGLUM03G27110 OGLUM05G06270 OGLUM05G03500 OGLUM05G10600 OGLUM01G31240 OGLUM12G12090 OGLUM09G03020 OGLUM10G15830 OGLUM06G27410 OGLUM04G16740 OGLUM08G12490 OGLUM01G40920 OGLUM11G05660 OGLUM03G05100 OGLUM01G48470 OGLUM03G13810 EPlOGLuG00000003356 OGLUM03G11690 OGLUM07G21820 EPlOGLuG00000000236 OGLUM05G05500 OGLUM07G16850
OGLUM08G02410 OGLUM04G11110 OGLUM09G11410 OGLUM04G12010 OGLUM06G13940 OGLUM01G00710 OGLUM07G23330 OGLUM08G09500 OGLUM01G48870 OGLUM11G01980 OGLUM01G04200 OGLUM01G08100 OGLUM11G04010 OGLUM04G18860 OGLUM07G22340 OGLUM05G07630 OGLUM09G17300 OGLUM06G02290 OGLUM11G18270 OGLUM07G23680 OGLUM03G33370 OGLUM03G13820 OGLUM11G03560 OGLUM05G19690 OGLUM03G38300
OGLUM02G22480 OGLUM05G15590 OGLUM07G17150 EPlOGLuG00000003320 OGLUM08G22590 OGLUM02G12290 OGLUM12G15210 OGLUM02G27550 OGLUM01G36190 OGLUM11G03790 OGLUM04G09310 OGLUM04G19540 OGLUM11G00720 OGLUM05G22020 OGLUM04G22490 OGLUM04G05050 OGLUM04G19210 OGLUM03G18320 OGLUM03G13370 EPlOGLuG00000002033 OGLUM02G14630 OGLUM06G18930 OGLUM09G19250 OGLUM08G16470 OGLUM02G28200
OGLUM05G21980 OGLUM07G23280 OGLUM02G12760 OGLUM09G08150 OGLUM09G06100 OGLUM05G21210 OGLUM01G02930 OGLUM07G02680 OGLUM01G12850 OGLUM02G06320 OGLUM02G08730 OGLUM01G28060 OGLUM05G11870 OGLUM06G19760 OGLUM10G05230 OGLUM02G06240 OGLUM07G02790 OGLUM11G16880 OGLUM03G33240 OGLUM04G18500 OGLUM01G00550 OGLUM10G02770 OGLUM10G13480 OGLUM10G12070 OGLUM12G00290
OGLUM10G02700 OGLUM08G03370 OGLUM05G22840 OGLUM11G00240 OGLUM05G03150 OGLUM11G22840 EPlOGLuG00000000132 OGLUM03G39550 OGLUM07G23230 OGLUM02G28860 OGLUM05G11100 OGLUM05G15310 OGLUM11G05670 OGLUM12G20300 OGLUM07G17270 OGLUM12G08980 OGLUM09G20270 OGLUM01G32360 OGLUM05G18680 OGLUM05G12300 OGLUM12G16680 OGLUM07G15380 OGLUM01G38970 OGLUM07G02780 OGLUM12G03000
OGLUM03G06700 OGLUM02G16560 OGLUM07G18890 OGLUM02G20080 OGLUM01G45800 OGLUM04G05830 OGLUM10G08030 OGLUM01G02970 OGLUM12G14360 OGLUM02G35240 OGLUM04G13970 OGLUM02G21440 OGLUM01G39400 OGLUM05G26700 OGLUM11G13840 OGLUM04G07180 OGLUM09G00170 OGLUM04G00050 OGLUM03G19760 OGLUM10G16330 OGLUM08G15390 OGLUM04G08440 OGLUM01G11710 OGLUM11G15000 OGLUM02G38300
OGLUM01G50020 OGLUM02G13410 OGLUM08G05200 OGLUM11G22670 OGLUM11G03330 OGLUM04G08300 OGLUM04G10540 OGLUM01G00120 OGLUM02G28160 OGLUM10G11270 OGLUM02G06230 OGLUM12G16140 OGLUM01G07660 OGLUM04G21130 OGLUM01G42800 OGLUM05G12780 OGLUM01G32700 OGLUM06G08110 OGLUM02G18540 OGLUM05G06330 OGLUM05G13710 OGLUM10G10990 OGLUM06G16080 OGLUM03G28090 OGLUM12G16990
OGLUM02G07010 OGLUM01G08680 OGLUM12G04650 OGLUM01G14750 OGLUM12G06860 OGLUM12G13420 OGLUM04G15030 OGLUM02G11880 OGLUM11G01880 OGLUM03G09930 OGLUM05G28310 OGLUM12G20670 OGLUM08G22600 OGLUM08G19270 OGLUM02G36470 OGLUM12G14850 OGLUM01G10360 OGLUM03G13200 OGLUM01G12610 OGLUM07G08420 OGLUM01G43700 OGLUM05G17110 OGLUM04G00680 OGLUM01G22510 OGLUM06G07190
OGLUM06G28110 OGLUM06G24700 OGLUM10G02390 OGLUM06G13720 EPlOGLuG00000002261 OGLUM12G03760 OGLUM07G18840 OGLUM08G03220 OGLUM01G26740 OGLUM08G19840 OGLUM02G33870 OGLUM04G15310 OGLUM12G09060 OGLUM06G23210 OGLUM02G17910 OGLUM06G27840 OGLUM08G24700 OGLUM12G04890 OGLUM08G25130 OGLUM12G00590 OGLUM01G38360 OGLUM03G22520 OGLUM05G05010 OGLUM10G08540 OGLUM04G21390
OGLUM04G01970 OGLUM05G28610 OGLUM07G24210 OGLUM03G35230 OGLUM11G02860 OGLUM10G05730 OGLUM05G04590 OGLUM07G19370 OGLUM09G12670 OGLUM04G29750 OGLUM03G24630 OGLUM07G13280 OGLUM05G28780 OGLUM06G02010 OGLUM07G05420 OGLUM04G04870 OGLUM09G12910 OGLUM06G22070 OGLUM01G39910 OGLUM03G26040 OGLUM04G28410 OGLUM12G06210 OGLUM03G08020 OGLUM02G08360 OGLUM01G45420
OGLUM07G21560 OGLUM04G03680 OGLUM05G12830 OGLUM07G04510 OGLUM02G22120 OGLUM10G07180 OGLUM06G14540 OGLUM09G06220 OGLUM04G13820 OGLUM07G02440 OGLUM07G01360 OGLUM02G39570 OGLUM08G07470 OGLUM07G22040 OGLUM07G25070 OGLUM08G21920 OGLUM02G07390 OGLUM12G03090 EPlOGLuG00000003415 OGLUM01G47150 OGLUM03G00100 OGLUM07G26470 OGLUM01G12790 OGLUM01G43020 OGLUM02G24700
OGLUM12G04270 OGLUM09G00040 OGLUM05G18550 OGLUM02G19100 OGLUM12G13720 OGLUM02G35530 OGLUM01G49950 OGLUM03G13760 OGLUM11G17290 OGLUM05G15440 OGLUM02G04910 OGLUM12G14100 OGLUM03G05560 OGLUM02G32700 OGLUM08G08610 OGLUM06G07890 OGLUM04G14350 OGLUM07G27120 OGLUM01G09810 OGLUM03G26370 OGLUM07G26010 OGLUM03G41050 OGLUM10G08070 OGLUM10G13700 OGLUM05G03800
OGLUM05G05220 OGLUM06G25240 EPlOGLuG00000002184 OGLUM02G01470 OGLUM05G05210 OGLUM08G06570 OGLUM11G18690 OGLUM04G13390 OGLUM11G06170 OGLUM04G10920 EPlOGLuG00000000089 OGLUM02G02520 OGLUM10G08660 OGLUM03G38280 OGLUM02G11770 OGLUM02G39150 OGLUM05G19320 OGLUM05G22800 OGLUM02G12450 OGLUM02G01550 OGLUM06G08460 OGLUM09G09960 OGLUM07G04880 OGLUM05G05890 OGLUM02G14770
OGLUM04G03620 OGLUM02G31410 OGLUM12G08870 OGLUM02G36280 OGLUM06G03630 OGLUM12G11630 OGLUM01G28540 OGLUM03G13280 OGLUM03G29830 OGLUM02G35910 OGLUM10G19020 OGLUM02G20430 OGLUM09G14770 OGLUM01G10960 OGLUM03G04430 OGLUM11G16350 OGLUM01G27160 OGLUM06G01560 OGLUM10G07610 OGLUM09G13340 OGLUM05G22730 OGLUM06G28380 OGLUM03G28660 OGLUM11G14260 OGLUM05G21310
OGLUM01G05640 OGLUM01G47580 OGLUM03G12790 OGLUM05G05050 OGLUM12G09340 OGLUM03G08770 OGLUM03G16080 OGLUM11G00430 OGLUM10G04550 OGLUM09G03120 OGLUM08G25540 OGLUM01G29140 OGLUM03G37900 OGLUM08G12130 OGLUM07G23010 OGLUM07G11510 OGLUM01G45540 OGLUM11G22390 OGLUM10G08700 OGLUM10G09450 OGLUM08G20150 OGLUM12G20660 OGLUM12G03980 OGLUM08G12110 OGLUM07G25670
OGLUM02G01460 OGLUM05G03610 OGLUM04G18890 OGLUM04G12620 OGLUM12G14000 OGLUM11G04210 OGLUM05G25520 OGLUM09G20730 OGLUM05G14960 OGLUM03G34200 OGLUM02G33800 OGLUM01G36400 OGLUM03G05500 OGLUM07G02660 OGLUM09G03250 OGLUM06G19120 OGLUM01G14110 OGLUM05G00750 OGLUM02G09710 OGLUM01G21090 OGLUM01G05220 OGLUM09G18690 OGLUM08G12410 OGLUM05G17430 OGLUM05G01360
OGLUM03G39340 OGLUM04G02140 OGLUM01G44550 OGLUM01G10270 OGLUM06G17330 OGLUM11G15430 OGLUM09G01620 OGLUM02G38240 OGLUM09G02780 OGLUM03G07300 OGLUM07G01330 OGLUM08G04620 OGLUM03G15570 EPlOGLuG00000000492 OGLUM06G10740 OGLUM06G06060 OGLUM03G18980 OGLUM03G15810 OGLUM12G16610 OGLUM05G10660 OGLUM07G02850 OGLUM10G07960 OGLUM03G06040 OGLUM11G20230 OGLUM01G38480
OGLUM02G13350 OGLUM10G17760 OGLUM03G09550 OGLUM01G21520 OGLUM01G03030 OGLUM11G16900 OGLUM02G09740 OGLUM05G12360 OGLUM11G02990 OGLUM09G12350 OGLUM07G05410 OGLUM03G03850 OGLUM02G38230 OGLUM01G00860 OGLUM04G26960 OGLUM02G36880 OGLUM07G05630 OGLUM10G19780 OGLUM11G20350 OGLUM12G14980 OGLUM05G14630 OGLUM01G03370 OGLUM06G27230 OGLUM09G17010 OGLUM04G12610
OGLUM01G43950 OGLUM03G41770 OGLUM05G11880 OGLUM05G14640 OGLUM05G06390 OGLUM03G28030 OGLUM07G05330 OGLUM06G19060 OGLUM02G21150 OGLUM05G16570 OGLUM04G26460 OGLUM06G21650 OGLUM02G37710 OGLUM06G03590 OGLUM12G10490 OGLUM09G03790 OGLUM01G44380 OGLUM09G07790 OGLUM06G25600 OGLUM01G41190 OGLUM10G15590 OGLUM08G18340 OGLUM11G15740 OGLUM03G26860 OGLUM11G07480
OGLUM07G17490 OGLUM03G08480 OGLUM06G04610 OGLUM05G17990 OGLUM05G12510 OGLUM02G30400 OGLUM01G49670 OGLUM08G04590 OGLUM04G12290 OGLUM09G08890 OGLUM01G41400 OGLUM02G37960 OGLUM01G10180 OGLUM01G10350 OGLUM04G25850 OGLUM03G10010 OGLUM08G03950 OGLUM02G19290 OGLUM07G05570 OGLUM01G35190 OGLUM07G19230 OGLUM03G08410 OGLUM07G12290 OGLUM03G17220 OGLUM01G05160
OGLUM05G22870 OGLUM01G22740 OGLUM08G11130 OGLUM12G11160 OGLUM07G26740 OGLUM06G19570 OGLUM03G30700 OGLUM05G00090 OGLUM01G45700 OGLUM02G37550 OGLUM03G41600 OGLUM05G28510 OGLUM11G12570 OGLUM05G00960 OGLUM12G16430 OGLUM02G38810 OGLUM06G02510 OGLUM08G00620 OGLUM01G26370 OGLUM04G18120 OGLUM01G13910 OGLUM08G13810 OGLUM09G20300 OGLUM11G02760 OGLUM07G24180

Regulon: OGLUM09G21140 targets
